One subsystem of EMBL GEMs Allofustis seminis DSM 15817, a genome-scale metabolic model of Allofustis seminis DSM 15817: 8 reactions and 5 genes.
The model file names no subsystems; reactions are grouped by the subsystem or pathway that their identifiers have in BiGG, VMH, KEGG or MetaCyc, so a group may be only a fragment of its pathway.

reaction | equation | compartment | EC | gene rule | PMID
Alanine glyoxylate aminotransferase  irreversible | L-Alanine + Glyoxylate ⇌ Glycine + Pyruvate | cytosol | 2.6.1.44 | WP_018659155.1 | -
D-serine dehydrogenase | NADP+ + D-Serine ⇌ 2-Aminomalonate semialdehyde + H+ + NADPH | cytosol | - | WP_018658668.1 | -
L-serine dehydrogenase | NADP+ + L-Serine ⇌ 2-Aminomalonate semialdehyde + H+ + NADPH | cytosol | 1.1.1.276 | WP_018658668.1 | -
Glycerate kinase | ATP + (R)-Glycerate → D-Glycerate 2-phosphate + ADP + H+ | cytosol | 2.7.1.31 | - | -
Phosphoglycerate dehydrogenase | 3-Phospho-D-glycerate + NAD+ → 3-Phosphohydroxypyruvate + H+ + NADH | cytosol | 1.1.1.95 | WP_018659049.1 | -
Phosphoserine transaminase | 3-Phosphohydroxypyruvate + L-Glutamate → 2-Oxoglutarate + O-Phospho-L-serine | cytosol | 2.6.1.52 | - | -
Phosphoserine phosphatase (L-serine) | H2O + O-Phospho-L-serine → Phosphate + L-Serine | cytosol | 3.1.3.3 | WP_026314297.1 | -
D-serine deaminase | D-Serine → Ammonium + Pyruvate | cytosol | 4.3.1.18 | WP_026314412.1 | -

Genes: WP_018659155.1, WP_018658668.1, WP_018659049.1, WP_026314297.1, WP_026314412.1

Subsystem: Glycine and Serine Metabolism